# H2BC17
Organism: Homo sapiens
Evidence: text mining, prediction, high-throughput screens or automatic expansion of pathway diagrams; not curated as such by hand
Identifier: P23527
Protein name: Histone H2B type 1-O

Text-mined or predicted regulation:
- Transcription factors without a cited paper, each regulates transcription of H2BC17: BCL3, BCLAF1, BDP1, EP300, GATA1, GTF2B, GTF2F1, JUND, KAT2A, POLR3A, POU2F2, SIN3A, SMARCA4, SMARCB1, SP1, TAF1, TAF7, TAL1, TBP [ENCODE-proximal]; CTCF, FOS, GATA2, SPI1, STAT1 [PAZAR, DoRothEA confidence D]; E2F1, ETV4, MYBL2, NFYA, NFYB, SP4, TFDP1, ZBED1, ZBTB33 [ReMap, DoRothEA confidence D]; E2F4 [ENCODE-proximal, PAZAR, ReMap, DoRothEA confidence B]; ETS1 [ENCODE-proximal, PAZAR, DoRothEA confidence D]